One subsystem of Methanobrevibacter gottschalkii (mohammadrezazargar/cowmunity1.0), a genome-scale metabolic model of Methanobrevibacter gottschalkii: 5 reactions and 3 genes.
The model file names no subsystems; reactions are grouped by the subsystem or pathway that their identifiers have in BiGG, VMH, KEGG or MetaCyc, so a group may be only a fragment of its pathway.

1. Undecaprenyl-diphospho-N-acetylmuramoyl-(N-acetylglucosamine)-L-alanyl-gamma-D-glutamyl-L-lysyl-D-alanyl-D-alanine:ammonia ligase (ADP-forming), EC 6.3.5.-
   ATP + NH3 + Undecaprenyl-diphospho-N-acetylmuramoyl-(N-acetylglucosamine)-L-alanyl-gamma-D-glutamyl-L-lysyl-D-alanyl-D-alanine => ADP + Phosphate + H+ + Undecaprenyl-diphospho-N-acetylmuramoyl-(N-acetylglucosamine)-L-alanyl-D-isoglutaminyl-L-lysyl-D-alanyl-D-alanine  (cytosol_0)
   Genes: fig|190974.3.peg.1735

2. Undecaprenyl-diphosphate phosphohydrolase, EC 3.6.1.27
   H2O + Bactoprenyl diphosphate => Phosphate + 2 H+ + Undecaprenylphosphate  (cytosol_0)
   Genes: fig|190974.3.peg.1392

3. UDPMurAc(oyl-L-Ala-D-gamma-Glu-L-Lys-D-Ala-D-Ala):undecaprenyl-phosphate phospho-N-acetylmuramoyl-pentapeptide-transferase, EC 2.7.8.13
   Undecaprenylphosphate + UDPMurAc(oyl-L-Ala-D-gamma-Glu-L-Lys-D-Ala-D-Ala) <=> UMP + MurAc(oyl-L-Ala-D-gamma-Glu-L-Lys-D-Ala-D-Ala)-diphospho- undecaprenol  (cytosol_0)
   Genes: fig|190974.3.peg.1940

4. UDP-N-acetylmuramoyl-L-alanyl-gamma-D-glutamyl-meso-2,6-diaminopimeloyl-D-alanyl-D-alanine:undecaprenyl-phosphate phospho-N-acetylmuramoyl-pentapeptide-transferase, EC 2.7.8.13
   Undecaprenylphosphate + UDP-N-acetylmuramoyl-L-alanyl-D-glutamyl-6-carboxy-L-lysyl-D-alanyl- D-alanine <=> UMP + Undecaprenyl-diphospho-N-acetylmuramoyl-L-alanyl-D-glutamyl-meso-2-6-diaminopimeloyl-D-alanyl-D-alanine  (cytosol_0)
   Genes: fig|190974.3.peg.1940

5. UDP-N-acetyl-D-glucosamine:undecaprenyl-diphospho-N-acetylmuramoyl-L-alanyl-gamma-D-glutamyl-meso-2,6-diaminopimeloyl-D-alanyl-D-alanine 4-beta-N-acetylglucosaminlytransferase, EC 2.4.1.227
   UDP-N-acetylglucosamine + Undecaprenyl-diphospho-N-acetylmuramoyl-L-alanyl-D-glutamyl-meso-2-6-diaminopimeloyl-D-alanyl-D-alanine => UDP + Undecaprenyl-diphospho-N-acetylmuramoyl--N-acetylglucosamine-L-ala-D-glu-meso-2-6-diaminopimeloyl-D-ala-D-ala  (cytosol_0)
   Genes: unknown gene

Genes: fig|190974.3.peg.1735, fig|190974.3.peg.1392, fig|190974.3.peg.1940

Subsystem: Peptidoglycan biosynthesis